Carbohydrate-active enzymes of one genome, by CAZy family (locus or protein name [GenBank protein]).
Glycoside Hydrolases (GH) in 22 proteins; GlycosylTransferases (GT) in 36 proteins; Carbohydrate Esterases (CE) in 4 proteins; Carbohydrate-Binding Modules (CBM) in 4 proteins

GH13
  J5A70_01825 [QUB49498.1]
  J5A70_02085 (PulA) [QUB49547.1]
  J5A70_06415 [QUB48632.1]
  J5A70_02080 [QUB49546.1]
GH18+CE4+GT2
  J5A70_11540 [QUB50174.1]
GH23
  J5A70_02315 [QUB49588.1]
GH24
  J5A70_06610 [QUB48665.1]
  J5A70_09765 [QUB50384.1]
  J5A70_04740 [QUB48334.1]
  J5A70_10135 [QUB50449.1]
  J5A70_10510 [QUB50515.1]
  J5A70_10080 [QUB50441.1]
GH25
  J5A70_05140 [QUB48406.1]
  J5A70_07890 [QUB48903.1]
  J5A70_04015 [QUB49904.1]
GH29
  J5A70_04265 [QUB49948.1]
GH32
  J5A70_02125 [QUB49555.1]
GH57
  J5A70_02910 [QUB49698.1]
GH73+CBM50
  J5A70_11585 [QUB50183.1]
GH97
  J5A70_02090 [QUB49548.1]
GH133
  J5A70_02900 [QUB49696.1]
GT2
  J5A70_06990 [QUB48735.1]
  J5A70_05095 [QUB48397.1]
  J5A70_00485 [QUB49250.1]
  J5A70_01515 [QUB49439.1]
  J5A70_05075 [QUB48393.1]
  J5A70_00790 [QUB49303.1]
  J5A70_01615 [QUB49458.1]
  J5A70_05470 [QUB48467.1]
  J5A70_06110 [QUB48581.1]
  J5A70_05920 [QUB48550.1]
  J5A70_05465 [QUB48466.1]
  J5A70_05480 [QUB48469.1]
  J5A70_07055 [QUB48746.1]
  J5A70_02975 [QUB49709.1]
  J5A70_04605 (fragment) [QUB48312.1]
GT3
  J5A70_01065 [QUB49355.1]
GT4
  J5A70_02905 [QUB49697.1]
  J5A70_05055 [QUB48389.1]
  J5A70_01510 [QUB49438.1]
  J5A70_05060 [QUB48390.1]
  J5A70_05085 [QUB48395.1]
GT5
  J5A70_11555 (fragment) [QUB50177.1]
GT8
  J5A70_05070 [QUB48392.1]
GT19
  J5A70_02340 (LpxB) [QUB49593.1]
GT28
  J5A70_01755 (MurG) [QUB49485.1]
GT30
  J5A70_08365 [QUB48989.1]
GT35
  J5A70_01070 (GlgP) [QUB49356.1]
GT51
  J5A70_12255 (MtgA) [QUB50303.1]
  J5A70_05545 [QUB48482.1]
  J5A70_10620 [QUB50531.1]
GT119
  J5A70_02790 (RodA) [QUB49675.1]
  J5A70_01730 [QUB49481.1]
GT122
  J5A70_05080 [QUB48394.1]
GTnc
  J5A70_03950 [QUB49891.1]
  J5A70_03945 [QUB49890.1]
CE4
  J5A70_12275 [QUB50306.1]
CE6
  J5A70_07895 [QUB48904.1]
CE11
  J5A70_05530 [QUB48479.1]
CBM20+GH77
  J5A70_02095 [QUB49549.1]
CBM50
  J5A70_05705 [QUB48509.1]
  J5A70_01475 [QUB49431.1]

Together, these records describe Prevotella nigrescens F0630.